One subsystem of EMBL GEMs Roseovarius nubinhibens ISM, a genome-scale metabolic model of Roseovarius nubinhibens ISM: 59 reactions and 41 genes.
The model file names no subsystems; reactions are grouped by the subsystem or pathway that their identifiers have in BiGG, VMH, KEGG or MetaCyc, so a group may be only a fragment of its pathway.

reaction | equation | compartment | EC | gene rule | PMID
Acyl-CoA dehydrogenase (butanoyl-CoA) | Butanoyl-CoA + Flavin adenine dinucleotide oxidized <=> Crotonoyl-CoA + Flavin adenine dinucleotide reduced | cytosol | 1.3.99.3 | WP_009812433.1 or WP_009812844.1 or WP_009812958.1 or WP_009814186.1 or WP_009814242.1 | -
3-hydroxyacyl-CoA dehydratase (3-hydroxybutanoyl-CoA) | (S)-3-Hydroxybutanoyl-CoA <=> Crotonoyl-CoA + H2O | cytosol | 4.2.1.55 | WP_009812845.1 or WP_009812849.1 or WP_009812968.1 or WP_009813188.1 or WP_009813947.1 or WP_009814241.1 or WP_009815273.1 or WP_083780871.1 | -
Acyl-CoA dehydrogenase (hexanoyl-CoA) | Flavin adenine dinucleotide oxidized + Hexanoyl-CoA (n-C6:0CoA) <=> Flavin adenine dinucleotide reduced + Trans-Hex-2-enoyl-CoA | cytosol | 1.3.99.3 | WP_009812433.1 or WP_009812844.1 or WP_009812958.1 or WP_009814186.1 or WP_009814242.1 | -
3-hydroxyacyl-CoA dehydratase (3-hydroxyhexanoyl-CoA) | (S)-3-Hydroxyhexanoyl-CoA <=> H2O + Trans-Hex-2-enoyl-CoA | cytosol | 4.2.1.74 | WP_009812845.1 or WP_009812968.1 or WP_009813188.1 or WP_009813947.1 or WP_009814241.1 or WP_009815273.1 or WP_083780871.1 | -
Acyl-CoA dehydrogenase (octanoyl-CoA) | Flavin adenine dinucleotide oxidized + Octanoyl-CoA (n-C8:0CoA) <=> Flavin adenine dinucleotide reduced + Trans-Oct-2-enoyl-CoA | cytosol | 1.3.99.3 | WP_009812433.1 or WP_009812844.1 or WP_009812958.1 or WP_009814242.1 | -
3-hydroxyacyl-CoA dehydratase (3-hydroxyoctanoyl-CoA) | (S)-3-Hydroxyoctanoyl-CoA <=> H2O + Trans-Oct-2-enoyl-CoA | cytosol | 4.2.1.74 | WP_009812845.1 or WP_009812968.1 or WP_009813188.1 or WP_009813947.1 or WP_009814241.1 or WP_009815273.1 or WP_083780871.1 | -
Acyl-CoA dehydrogenase (dodecanoyl-CoA) | Dodecanoyl-CoA (n-C12:0CoA) + Flavin adenine dinucleotide oxidized => Trans-Dodec-2-enoyl-CoA + Flavin adenine dinucleotide reduced | cytosol | 1.3.99.3 | WP_009812433.1 or WP_009812844.1 or WP_009812958.1 or WP_009814242.1 | -
3-hydroxyacyl-CoA dehydratase (3-hydroxydodecanoyl-CoA) | (S)-3-Hydroxydodecanoyl-CoA <=> Trans-Dodec-2-enoyl-CoA + H2O | cytosol | 4.2.1.74 | WP_009812845.1 or WP_009812968.1 or WP_009813188.1 or WP_009813947.1 or WP_009814241.1 or WP_009815273.1 or WP_083780871.1 | -
Acyl-CoA dehydrogenase (tetradecanoyl-CoA) | Flavin adenine dinucleotide oxidized + Tetradecanoyl-CoA (n-C14:0CoA) <=> Flavin adenine dinucleotide reduced + Trans-Tetradec-2-enoyl-CoA | cytosol | 1.3.99.3 | WP_009812433.1 or WP_009812844.1 or WP_009812958.1 or WP_009814242.1 | -
3-cis-2-trans-enoyl-CoA isomerase | Tetradecenoyl-CoA (n-C14:1CoA) <=> Trans-Tetradec-2-enoyl-CoA | cytosol | 5.3.3.8 | WP_009812845.1 or WP_009812968.1 or WP_009813947.1 or WP_009814241.1 or WP_009815273.1 | -
3-hydroxyacyl-CoA dehydratase (3-hydroxytetradecanoyl-CoA) | (S)-3-Hydroxytetradecanoyl-CoA <=> H2O + Trans-Tetradec-2-enoyl-CoA | cytosol | 4.2.1.74 | WP_009812845.1 or WP_009812968.1 or WP_009813188.1 or WP_009813947.1 or WP_009814241.1 or WP_009815273.1 or WP_083780871.1 | -
Acyl-CoA dehydrogenase (octadecanoyl-CoA) | Flavin adenine dinucleotide oxidized + Stearoyl-CoA (n-C18:0CoA) <=> Flavin adenine dinucleotide reduced + Trans-Octadec-2-enoyl-CoA | cytosol | - | WP_009812433.1 or WP_009812844.1 or WP_009812958.1 or WP_009814242.1 | -
3-cis-2-trans-enoyl-CoA isomerase | Octadecenoyl-CoA (n-C18:1CoA) <=> Trans-Octadec-2-enoyl-CoA | cytosol | 5.3.3.8 | WP_009812845.1 or WP_009812968.1 or WP_009813947.1 or WP_009814241.1 or WP_009815273.1 | -
3-hydroxyacyl-CoA dehydratase (3-hydroxyoctadecanoyl-CoA) | (S)-3-Hydroxyoctadecanoyl-CoA <=> H2O + Trans-Octadec-2-enoyl-CoA | cytosol | 4.2.1.134 | WP_009812845.1 or WP_009812968.1 or WP_009813947.1 or WP_009814241.1 or WP_009815273.1 or WP_083780871.1 | -
3-cis-2-trans-enoyl-CoA isomerase | Hexadecenoyl-CoA (n-C16:1CoA) <=> Trans-Hexadec-2-enoyl-CoA | cytosol | 5.3.3.8 | WP_009812845.1 or WP_009812968.1 or WP_009813947.1 or WP_009814241.1 or WP_009815273.1 | -
Acyl-CoA dehydrogenase (hexadecanoyl-CoA) | Flavin adenine dinucleotide oxidized + Palmitoyl-CoA (n-C16:0CoA) <=> Flavin adenine dinucleotide reduced + Trans-Hexadec-2-enoyl-CoA | cytosol | 1.3.99.3 | WP_009812433.1 or WP_009812844.1 or WP_009812958.1 or WP_009814242.1 | -
3-hydroxyacyl-CoA dehydratase (3-hydroxyhexadecanoyl-CoA) | (S)-3-Hydroxyhexadecanoyl-CoA <=> H2O + Trans-Hexadec-2-enoyl-CoA | cytosol | 4.2.1.74 | WP_009812845.1 or WP_009812968.1 or WP_009813188.1 or WP_009813947.1 or WP_009814241.1 or WP_009815273.1 or WP_083780871.1 | -
Acetyl-CoA C-acetyltransferase | 2 Acetyl-CoA <=> Acetoacetyl-CoA + Coenzyme A | cytosol | 2.3.1.9 | WP_009812436.1 or WP_009812840.1 or WP_009813405.1 or WP_040617931.1 or WP_040617990.1 | -
3-hydroxyacyl-CoA dehydrogenase (acetoacetyl-CoA) | Acetoacetyl-CoA + H+ + Nicotinamide adenine dinucleotide - reduced <=> (S)-3-Hydroxybutanoyl-CoA + Nicotinamide adenine dinucleotide | cytosol | 1.1.1.35 | WP_009812880.1 or WP_009814241.1 or WP_040617758.1 or WP_083780871.1 | -
3-hydroxyacyl-CoA dehydrogenase (acetoacetyl-CoA) | (S)-3-Hydroxybutanoyl-CoA + Nicotinamide adenine dinucleotide => Acetoacetyl-CoA + H+ + Nicotinamide adenine dinucleotide - reduced | cytosol | 1.1.1.35 | WP_009812849.1 or WP_009814241.1 or WP_009815279.1 or WP_083780871.1 | -
3-ketoacyl-CoA thiolase | Acetoacetyl-CoA + Coenzyme A => 2 Acetyl-CoA | cytosol | 2.3.1.9 | WP_009814044.1 | -
Acetyl-CoA C-acyltransferase (butanoyl-CoA) (r) | Acetyl-CoA + Butanoyl-CoA <=> 3-Oxohexanoyl-CoA + Coenzyme A | cytosol | 2.3.1.9 | WP_009812436.1 or WP_040617990.1 | -
3-hydroxyacyl-CoA dehydrogenase (3-oxohexanoyl-CoA) | 3-Oxohexanoyl-CoA + H+ + Nicotinamide adenine dinucleotide - reduced <=> (S)-3-Hydroxyhexanoyl-CoA + Nicotinamide adenine dinucleotide | cytosol | 1.1.1.35 | WP_009812880.1 or WP_009814241.1 or WP_040617758.1 or WP_083780871.1 | -
3-hydroxyacyl-CoA dehydrogenase (3-oxohexanoyl-CoA) | (S)-3-Hydroxyhexanoyl-CoA + Nicotinamide adenine dinucleotide => 3-Oxohexanoyl-CoA + H+ + Nicotinamide adenine dinucleotide - reduced | cytosol | 1.1.1.35 | WP_009814241.1 or WP_009815279.1 or WP_083780871.1 | -
Acetyl-CoA C-acyltransferase (hexanoyl-CoA) (r) | Acetyl-CoA + Hexanoyl-CoA (n-C6:0CoA) <=> 3-Oxooctanoyl-CoA + Coenzyme A | cytosol | 2.3.1.9 | WP_009812436.1 | -
3-hydroxyacyl-CoA dehydrogenase (3-oxooctanoyl-CoA) | 3-Oxooctanoyl-CoA + H+ + Nicotinamide adenine dinucleotide - reduced <=> (S)-3-Hydroxyoctanoyl-CoA + Nicotinamide adenine dinucleotide | cytosol | 1.1.1.35 | WP_009812880.1 or WP_009814241.1 or WP_040617758.1 or WP_083780871.1 | -
3-hydroxyacyl-CoA dehydrogenase (3-oxooctanoyl-CoA) | (S)-3-Hydroxyoctanoyl-CoA + Nicotinamide adenine dinucleotide => 3-Oxooctanoyl-CoA + H+ + Nicotinamide adenine dinucleotide - reduced | cytosol | 1.1.1.35 | WP_009814241.1 or WP_009815279.1 or WP_083780871.1 | -
Acetyl-CoA C-acyltransferase (octanoyl-CoA) (r) | Acetyl-CoA + Octanoyl-CoA (n-C8:0CoA) <=> 3-Oxodecanoyl-CoA + Coenzyme A | cytosol | 2.3.1.9 | WP_009812436.1 | -
3-hydroxyacyl-CoA dehydrogenase (3-oxodecanoyl-CoA) | 3-Oxodecanoyl-CoA + H+ + Nicotinamide adenine dinucleotide - reduced <=> (S)-3-Hydroxydecanoyl-CoA + Nicotinamide adenine dinucleotide | cytosol | 1.1.1.35 | WP_009812880.1 or WP_009814241.1 or WP_040617758.1 or WP_083780871.1 | -
3-hydroxyacyl-CoA dehydratase (3-hydroxydecanoyl-CoA) | (S)-3-Hydroxydecanoyl-CoA <=> Trans-Dec-2-enoyl-CoA + H2O | cytosol | 4.2.1.74 | WP_009812845.1 or WP_009812968.1 or WP_009813188.1 or WP_009813947.1 or WP_009814241.1 or WP_009815273.1 or WP_083780871.1 | -
Acyl-CoA dehydrogenase (decanoyl-CoA) | Decanoyl-CoA (n-C10:0CoA) + Flavin adenine dinucleotide oxidized <=> Trans-Dec-2-enoyl-CoA + Flavin adenine dinucleotide reduced | cytosol | 1.3.99.3 | WP_009812433.1 or WP_009812844.1 or WP_009812958.1 or WP_009814242.1 | -
3-hydroxyacyl-CoA dehydrogenase (3-oxodecanoyl-CoA) | (S)-3-Hydroxydecanoyl-CoA + Nicotinamide adenine dinucleotide => 3-Oxodecanoyl-CoA + H+ + Nicotinamide adenine dinucleotide - reduced | cytosol | 1.1.1.35 | WP_009814241.1 or WP_009815279.1 or WP_083780871.1 | -
Acetyl-CoA C-acyltransferase (dodecanoyl-CoA) (r) | Acetyl-CoA + Dodecanoyl-CoA (n-C12:0CoA) <=> 3-Oxotetradecanoyl-CoA + Coenzyme A | cytosol | 2.3.1.9 | WP_009812436.1 | -
3-hydroxyacyl-CoA dehydrogenase (3-oxotetradecanoyl-CoA) | 3-Oxotetradecanoyl-CoA + H+ + Nicotinamide adenine dinucleotide - reduced <=> (S)-3-Hydroxytetradecanoyl-CoA + Nicotinamide adenine dinucleotide | cytosol | 1.1.1.35 | WP_009812880.1 or WP_009814241.1 or WP_040617758.1 or WP_083780871.1 | -
3-hydroxyacyl-CoA dehydrogenase (3-oxotetradecanoyl-CoA) | (S)-3-Hydroxytetradecanoyl-CoA + Nicotinamide adenine dinucleotide => 3-Oxotetradecanoyl-CoA + H+ + Nicotinamide adenine dinucleotide - reduced | cytosol | 1.1.1.35 | WP_009814241.1 or WP_009815279.1 or WP_083780871.1 | -
Acetyl-CoA C-acyltransferase (tetradecanoyl-CoA) (r) | Acetyl-CoA + Tetradecanoyl-CoA (n-C14:0CoA) <=> 3-Oxohexadecanoyl-CoA + Coenzyme A | cytosol | 2.3.1.9 | WP_009812436.1 | -
3-hydroxyacyl-CoA dehydrogenase (3-oxohexadecanoyl-CoA) | 3-Oxohexadecanoyl-CoA + H+ + Nicotinamide adenine dinucleotide - reduced <=> (S)-3-Hydroxyhexadecanoyl-CoA + Nicotinamide adenine dinucleotide | cytosol | 1.1.1.35 | WP_009812880.1 or WP_009814241.1 or WP_040617758.1 or WP_083780871.1 | -
3-hydroxyacyl-CoA dehydrogenase (3-oxohexadecanoyl-CoA) | (S)-3-Hydroxyhexadecanoyl-CoA + Nicotinamide adenine dinucleotide => 3-Oxohexadecanoyl-CoA + H+ + Nicotinamide adenine dinucleotide - reduced | cytosol | 1.1.1.35 | WP_009814241.1 or WP_009815279.1 or WP_083780871.1 | -
Acetyl-CoA acyltransferase (hexadecanoyl-CoA), (r) | 3-Oxooctadecanoyl-CoA + Coenzyme A <=> Acetyl-CoA + Palmitoyl-CoA (n-C16:0CoA) | cytosol | - | WP_009812436.1 | -
Acetyl-CoA carboxylase | Acetyl-CoA + ATP + Bicarbonate => ADP + H+ + Malonyl-CoA + Phosphate | cytosol | 6.4.1.2 | WP_009812283.1 and WP_009812284.1 and WP_009813622.1 and WP_009813731.1 | -
Malonyl-CoA-ACP transacylase | Acyl carrier protein + Malonyl-CoA <=> Coenzyme A + Malonyl-[acyl-carrier protein] | cytosol | 2.3.1.86 | WP_009815399.1 or WP_040617749.1 | -
Fatty acid biosynthesis (n-C12:0) | Acetoacetyl-ACP + 14 H+ + 4 Malonyl-[acyl-carrier protein] + 10 Nicotinamide adenine dinucleotide phosphate - reduced => 4 Acyl carrier protein + 4 CO2 + Dodecanoyl-ACP (n-C12:0ACP) + 5 H2O + 10 Nicotinamide adenine dinucleotide phosphate | cytosol | - | (WP_009812185.1 and WP_009812186.1 and WP_009812256.1 and WP_040617741.1) or (WP_009812185.1 and WP_009812256.1 and WP_009815020.1 and WP_040617741.1) or (WP_009812186.1 and WP_009812256.1 and WP_040617741.1 and WP_040617748.1) or (WP_009812256.1 and WP_009815020.1 and WP_040617741.1 and WP_040617748.1) | -
Acetyl-CoA ACP transacylase | Acyl carrier protein + Acetyl-CoA <=> Acetyl-ACP + Coenzyme A | cytosol | 2.3.1.86 | WP_009812185.1 or WP_009815286.1 or WP_040617748.1 or (WP_009812255.1 and WP_009815286.1) | -
Beta-ketoacyl-ACP synthase | Acetyl-ACP + H+ + Malonyl-[acyl-carrier protein] => Acyl carrier protein + Acetoacetyl-ACP + CO2 | cytosol | 2.3.1.86 | WP_009812185.1 or WP_009815247.1 or WP_009815286.1 or WP_040617748.1 or (WP_009815247.1 and WP_009815286.1) | -
Fatty acid biosynthesis (n-C14:0) | Acetoacetyl-ACP + 17 H+ + 5 Malonyl-[acyl-carrier protein] + 12 Nicotinamide adenine dinucleotide phosphate - reduced => 5 Acyl carrier protein + 5 CO2 + 6 H2O + Myristoyl-ACP (n-C14:0ACP) + 12 Nicotinamide adenine dinucleotide phosphate | cytosol | - | (WP_009812185.1 and WP_009812186.1 and WP_009812256.1 and WP_040617741.1) or (WP_009812185.1 and WP_009812256.1 and WP_009815020.1 and WP_040617741.1) or (WP_009812186.1 and WP_009812256.1 and WP_040617741.1 and WP_040617748.1) or (WP_009812256.1 and WP_009815020.1 and WP_040617741.1 and WP_040617748.1) | -
Fatty acid biosynthesis (n-C14:1) | Acetoacetyl-ACP + 16 H+ + 5 Malonyl-[acyl-carrier protein] + 11 Nicotinamide adenine dinucleotide phosphate - reduced => 5 Acyl carrier protein + 5 CO2 + 6 H2O + 11 Nicotinamide adenine dinucleotide phosphate + Cis-tetradec-7-enoyl-[acyl-carrier protein] (n-C14:1) | cytosol | - | WP_009812185.1 and WP_009812186.1 and WP_009812256.1 and WP_009815020.1 and WP_040617741.1 | -
Fatty acid biosynthesis (n-C16:0) | Acetoacetyl-ACP + 20 H+ + 6 Malonyl-[acyl-carrier protein] + 14 Nicotinamide adenine dinucleotide phosphate - reduced => 6 Acyl carrier protein + 6 CO2 + 7 H2O + 14 Nicotinamide adenine dinucleotide phosphate + Palmitoyl-ACP (n-C16:0ACP) | cytosol | - | (WP_009812185.1 and WP_009812186.1 and WP_009812256.1 and WP_040617741.1) or (WP_009812185.1 and WP_009812256.1 and WP_009815020.1 and WP_040617741.1) or (WP_009812186.1 and WP_009812256.1 and WP_040617741.1 and WP_040617748.1) or (WP_009812256.1 and WP_009815020.1 and WP_040617741.1 and WP_040617748.1) | -
Fatty acid biosynthesis (n-C16:1) | Acetoacetyl-ACP + 19 H+ + 6 Malonyl-[acyl-carrier protein] + 13 Nicotinamide adenine dinucleotide phosphate - reduced => 6 Acyl carrier protein + 6 CO2 + 7 H2O + Cis-hexadec-9-enoyl-[acyl-carrier protein] (n-C16:1) + 13 Nicotinamide adenine dinucleotide phosphate | cytosol | - | WP_009812185.1 and WP_009812186.1 and WP_009812256.1 and WP_009815020.1 and WP_040617741.1 | -
Fatty acid biosynthesis (n-C18:1) | Acetoacetyl-ACP + 22 H+ + 7 Malonyl-[acyl-carrier protein] + 15 Nicotinamide adenine dinucleotide phosphate - reduced => 7 Acyl carrier protein + 7 CO2 + 8 H2O + 15 Nicotinamide adenine dinucleotide phosphate + Cis-octadec-11-enoyl-[acyl-carrier protein] (n-C18:1) | cytosol | - | WP_009812185.1 and WP_009812186.1 and WP_009812256.1 and WP_009815020.1 and WP_040617741.1 and WP_040617748.1 | -
3-hydroxy-myristoyl-ACP synthesis | Dodecanoyl-ACP (n-C12:0ACP) + 2 H+ + Malonyl-[acyl-carrier protein] + Nicotinamide adenine dinucleotide phosphate - reduced => (R)-3-Hydroxytetradecanoyl-[acyl-carrier protein] + Acyl carrier protein + CO2 + Nicotinamide adenine dinucleotide phosphate | cytosol | - | (WP_009812185.1 and WP_009812256.1) or (WP_009812256.1 and WP_040617748.1) or (WP_009812752.1 and WP_009815247.1 and WP_009815286.1) or (WP_009813288.1 and WP_009815247.1 and WP_009815286.1) or (WP_009815247.1 and WP_009815286.1 and WP_040617991.1) | -
Beta-ketoacyl-ACP synthase (2) | Acetyl-CoA + H+ + Malonyl-[acyl-carrier protein] => Acetoacetyl-ACP + CO2 + Coenzyme A | cytosol | 2.3.1.180 | WP_009815286.1 or WP_040617748.1 or (WP_009815247.1 and WP_009815286.1) | -
Malonyl-ACP decarboxylase | H+ + Malonyl-[acyl-carrier protein] => Acetyl-ACP + CO2 | cytosol | 4.1.1.87 | WP_009812185.1 or WP_009815247.1 or WP_009815286.1 or WP_040617748.1 | -
Acetyl-CoA C-acyltransferase (decanoyl-CoA) (r) | 3-Oxododecanoyl-CoA + Coenzyme A => Acetyl-CoA + Decanoyl-CoA (n-C10:0CoA) | cytosol | 2.3.1.9 | WP_009812436.1 | -
CDP-Diacylglycerol pyrophostatase (Ecoli) | H2O + 0.02 CDPdiacylglycerol (E coli) => CMP + 2 H+ + 0.02 Phosphatidate (E.coli) | cytosol | - | - | -
CDP-Diacylglycerol synthetase (Ecoli) | CTP + H+ + 0.02 Phosphatidate (E.coli) <=> Diphosphate + 0.02 CDPdiacylglycerol (E coli) | cytosol | - | WP_009815014.1 | -
3-hydroxyacyl-CoA dehydrogenase (3-oxododecanoyl-CoA) | 3-Oxododecanoyl-CoA + H+ + Nicotinamide adenine dinucleotide - reduced <=> (S)-3-Hydroxydodecanoyl-CoA + Nicotinamide adenine dinucleotide | cytosol | 1.1.1.35 | WP_009812880.1 or WP_009814241.1 or WP_040617758.1 or WP_083780871.1 | -
3-hydroxyacyl-CoA dehydrogenase (3-oxododecanoyl-CoA) | (S)-3-Hydroxydodecanoyl-CoA + Nicotinamide adenine dinucleotide => 3-Oxododecanoyl-CoA + H+ + Nicotinamide adenine dinucleotide - reduced | cytosol | 1.1.1.35 | WP_009814241.1 or WP_009815279.1 or WP_083780871.1 | -
3-hydroxyacyl-CoA dehydrogenase (3-oxooctadecanoyl-CoA), peroxisomal | 3-Oxooctadecanoyl-CoA + H+ + Nicotinamide adenine dinucleotide - reduced <=> (S)-3-Hydroxyoctadecanoyl-CoA + Nicotinamide adenine dinucleotide | cytosol | 1.1.1.35 | WP_009812880.1 or WP_009814241.1 or WP_040617758.1 or WP_083780871.1 | -
3-hydroxyacyl-CoA dehydrogenase (3-oxooctadecanoyl-CoA) | (S)-3-Hydroxyoctadecanoyl-CoA + Nicotinamide adenine dinucleotide => 3-Oxooctadecanoyl-CoA + H+ + Nicotinamide adenine dinucleotide - reduced | cytosol | 1.1.1.35 | WP_009814241.1 or WP_083780871.1 | -

Genes: WP_009812436.1, WP_009812840.1, WP_009813405.1, WP_040617931.1, WP_040617990.1, WP_009812283.1, WP_009812284.1, WP_009813622.1, WP_009813731.1, WP_009812433.1, WP_009812844.1, WP_009812958.1, WP_009814186.1, WP_009814242.1, WP_009812185.1, WP_009815286.1, WP_040617748.1, WP_009812255.1, WP_009812186.1, WP_009812256.1, WP_040617741.1, WP_009815020.1, WP_009812845.1, WP_009812968.1, WP_009813947.1, WP_009814241.1, WP_009815273.1, WP_009815014.1, WP_009812849.1, WP_009813188.1, WP_083780871.1, WP_009812880.1, WP_040617758.1, WP_009815279.1, WP_009815247.1, WP_009812752.1, WP_009813288.1, WP_040617991.1, WP_009814044.1, WP_009815399.1, WP_040617749.1

Subsystem: Membrane Lipid Metabolism